Organism: Davidia involucrata
Source: MapMan bin assignment (PLAZA 5.0)

Genes assigned to this bin (2):
- Dinv33475
- Dinv34633

MapMan bin: RNA biosynthesis > RNA polymerase II-dependent transcription > transcription termination > R-loop removal > plastidial DNA:RNA hybrid helicase (RHON1)
Identifier: 15.3.6.2.4
Parent bin: RNA biosynthesis > RNA polymerase II-dependent transcription > transcription termination > R-loop removal
